Peptidoglycan biosynthesis in Atribacter laminatus

Class: Cell wall biogenesis. Proteins placed by automatic annotation (unreviewed entries).

Member: D-alanine--D-alanine ligase (EC 6.3.2.4). Genes: ddlA (RT761_00954, A0A7T1F2G0)
  2 D-alanine + ATP = D-alanyl-D-alanine + ADP + phosphate + H(+) [RHEA:11224]
Member: UDP-N-acetylmuramate dehydrogenase (EC 1.3.1.98). Genes: murB (RT761_00115, A0A7T1AJ87)
  UDP-N-acetyl-alpha-D-muramate + NADP(+) = UDP-N-acetyl-3-O-(1-carboxyvinyl)-alpha-D-glucosamine + NADPH + H(+) [RHEA:12248]
Member: glutamate racemase (EC 5.1.1.3). Genes: murI (RT761_02065, A0A7T1AMV9)
  L-glutamate = D-glutamate [RHEA:12813]
Member: UDP-N-acetylmuramoyl-L-alanine--D-glutamate ligase (EC 6.3.2.9). Genes: murD (RT761_00119, A0A7T1AJ84)
  UDP-N-acetyl-alpha-D-muramoyl-L-alanine + D-glutamate + ATP = UDP-N-acetyl-alpha-D-muramoyl-L-alanyl-D-glutamate + ADP + phosphate + H(+) [RHEA:16429]
Member: UDP-N-acetylglucosamine 1-carboxyvinyltransferase (EC 2.5.1.7). Genes: murAA (RT761_00361, A0A7T1AJQ7)
  phosphoenolpyruvate + UDP-N-acetyl-alpha-D-glucosamine = UDP-N-acetyl-3-O-(1-carboxyvinyl)-alpha-D-glucosamine + phosphate [RHEA:18681]
Member: UDP-N-acetylmuramate--L-alanine ligase (EC 6.3.2.8). Genes: murC (RT761_00116, A0A7T1F1N6)
  UDP-N-acetyl-alpha-D-muramate + L-alanine + ATP = UDP-N-acetyl-alpha-D-muramoyl-L-alanine + ADP + phosphate + H(+) [RHEA:23372]
Member: UDP-N-acetylmuramoyl-L-alanyl-D-glutamate--2,6-diaminopimelate ligase (EC 6.3.2.13). Genes: murE (RT761_00122, A0A7T1AJ92)
  UDP-N-acetyl-alpha-D-muramoyl-L-alanyl-D-glutamate + meso-2,6-diaminopimelate + ATP = UDP-N-acetyl-alpha-D-muramoyl-L-alanyl-gamma-D-glutamyl-meso-2,6-diaminopimelate + ADP + phosphate + H(+) [RHEA:23676]
Member: UDP-N-acetylmuramoyl-tripeptide--D-alanyl-D-alanine ligase (EC 6.3.2.10). Genes: murF (RT761_00121, A0A7T1AJ89)
  D-alanyl-D-alanine + UDP-N-acetyl-alpha-D-muramoyl-L-alanyl-gamma-D-glutamyl-meso-2,6-diaminopimelate + ATP = UDP-N-acetyl-alpha-D-muramoyl-L-alanyl-gamma-D-glutamyl-meso-2,6-diaminopimeloyl-D-alanyl-D-alanine + ADP + phosphate + H(+) [RHEA:28374]
Member: phospho-N-acetylmuramoyl-pentapeptide-transferase (EC 2.7.8.13). Genes: mraY (RT761_00120, A0A7T1AJ85)
  UDP-N-acetyl-alpha-D-muramoyl-L-alanyl-gamma-D-glutamyl-meso-2,6-diaminopimeloyl-D-alanyl-D-alanine + di-trans,octa-cis-undecaprenyl phosphate = di-trans,octa-cis-undecaprenyl diphospho-N-acetyl-alpha-D-muramoyl-L-alanyl-D-glutamyl-meso-2,6-diaminopimeloyl-D-alanyl-D-alanine + UMP [RHEA:28386]
Member: undecaprenyldiphospho-muramoylpentapeptide beta-N-acetylglucosaminyltransferase (EC 2.4.1.227). Genes: murG (RT761_00117, A0A7T1F247)
  di-trans,octa-cis-undecaprenyl diphospho-N-acetyl-alpha-D-muramoyl-L-alanyl-D-glutamyl-meso-2,6-diaminopimeloyl-D-alanyl-D-alanine + UDP-N-acetyl-alpha-D-glucosamine = di-trans,octa-cis-undecaprenyl diphospho-[N-acetyl-alpha-D-glucosaminyl-(1->4)]-N-acetyl-alpha-D-muramoyl-L-alanyl-D-glutamyl-meso-2,6-diaminopimeloyl-D-alanyl-D-alanine + UDP + H(+) [RHEA:31227]
Other members. Genes: murJ (RT761_02588, A0A7T1ANV7)
